Purine metabolism - Sphingomonas radiodurans
KEGG pathway srad00230
Organism: Sphingomonas radiodurans (Prokaryotes > Bacteria > Alphaproteobacteria > Sphingomonas)
The steps and any description are KEGG's general ones. This genome's genes are matched to them by orthology.
Class: Metabolism > Nucleotide metabolism

De novo purine biosynthesis, PRPP + glutamine => IMP (module M00048, complete in this genome):
1) 5-Phospho-alpha-D-ribose 1-diphosphate + L-Glutamine => 5-Phosphoribosylamine. 5-Phosphoribosylamine + Diphosphate + L-Glutamate <=> L-Glutamine + 5-Phospho-alpha-D-ribose 1-diphosphate + H2O (R01072, EC 2.4.2.14). Catalysed by amidophosphoribosyltransferase: purF (LLW23_14525).
2) 5-Phosphoribosylamine => 5'-Phosphoribosylglycinamide. ATP + 5-Phosphoribosylamine + Glycine <=> ADP + Orthophosphate + 5'-Phosphoribosylglycinamide (R04144, EC 6.3.4.13). Catalysed by phosphoribosylamine---glycine ligase: purD (LLW23_11090).
3) 5'-Phosphoribosylglycinamide => 5'-Phosphoribosyl-N-formylglycinamide. 10-Formyltetrahydrofolate + 5'-Phosphoribosylglycinamide <=> Tetrahydrofolate + 5'-Phosphoribosyl-N-formylglycinamide (R04325, EC 2.1.2.2). Catalysed by phosphoribosylglycinamide formyltransferase 1: purN (LLW23_17540).
4) 5'-Phosphoribosyl-N-formylglycinamide => 2-(Formamido)-N1-(5'-phosphoribosyl)acetamidine. ATP + 5'-Phosphoribosyl-N-formylglycinamide + L-Glutamine + H2O <=> ADP + Orthophosphate + 2-(Formamido)-N1-(5'-phosphoribosyl)acetamidine + L-Glutamate (R04463, EC 6.3.5.3). Catalysed by phosphoribosylformylglycinamidine synthase subunit PurS: purS (LLW23_01545); phosphoribosylformylglycinamidine synthase subunit PurQ / glutaminase: purQ (LLW23_01550); phosphoribosylformylglycinamidine synthase subunit PurL: purL (LLW23_16285).
5) 2-(Formamido)-N1-(5'-phosphoribosyl)acetamidine => Aminoimidazole ribotide. ATP + 2-(Formamido)-N1-(5'-phosphoribosyl)acetamidine <=> ADP + Orthophosphate + Aminoimidazole ribotide (R04208, EC 6.3.3.1). Catalysed by phosphoribosylformylglycinamidine cyclo-ligase: purM (LLW23_17545).
6) Aminoimidazole ribotide => 5-Carboxyamino-1-(5-phospho-D-ribosyl)imidazole. ATP + Aminoimidazole ribotide + HCO3- <=> ADP + Orthophosphate + 5-Carboxyamino-1-(5-phospho-D-ribosyl)imidazole (R07404, EC 6.3.4.18). Catalysed by 5-(carboxyamino)imidazole ribonucleotide synthase: LLW23_10865.
7) 5-Carboxyamino-1-(5-phospho-D-ribosyl)imidazole <=> 1-(5-Phospho-D-ribosyl)-5-amino-4-imidazolecarboxylate (R07405, EC 5.4.99.18). Catalysed by 5-(carboxyamino)imidazole ribonucleotide mutase: purE (LLW23_10870).
8) 1-(5-Phospho-D-ribosyl)-5-amino-4-imidazolecarboxylate <=> 1-(5'-Phosphoribosyl)-5-amino-4-(N-succinocarboxamide)-imidazole. ATP + 1-(5-Phospho-D-ribosyl)-5-amino-4-imidazolecarboxylate + L-Aspartate <=> ADP + Orthophosphate + 1-(5'-Phosphoribosyl)-5-amino-4-(N-succinocarboxamide)-imidazole (R04591, EC 6.3.2.6). Catalysed by phosphoribosylaminoimidazole-succinocarboxamide synthase: LLW23_01530.
9) 1-(5'-Phosphoribosyl)-5-amino-4-(N-succinocarboxamide)-imidazole <=> 1-(5'-Phosphoribosyl)-5-amino-4-imidazolecarboxamide. 1-(5'-Phosphoribosyl)-5-amino-4-(N-succinocarboxamide)-imidazole <=> Fumarate + 1-(5'-Phosphoribosyl)-5-amino-4-imidazolecarboxamide (R04559, EC 4.3.2.2). Catalysed by adenylosuccinate lyase: purB (LLW23_05105).
10) 1-(5'-Phosphoribosyl)-5-amino-4-imidazolecarboxamide => 1-(5'-Phosphoribosyl)-5-formamido-4-imidazolecarboxamide. 10-Formyltetrahydrofolate + 1-(5'-Phosphoribosyl)-5-amino-4-imidazolecarboxamide <=> Tetrahydrofolate + 1-(5'-Phosphoribosyl)-5-formamido-4-imidazolecarboxamide (R04560, EC 2.1.2.3). Catalysed by phosphoribosylaminoimidazolecarboxamide formyltransferase / IMP cyclohydrolase: purH (LLW23_10025).
11) 1-(5'-Phosphoribosyl)-5-formamido-4-imidazolecarboxamide <=> IMP. IMP + H2O <=> 1-(5'-Phosphoribosyl)-5-formamido-4-imidazolecarboxamide (R01127, EC 3.5.4.10). Catalysed by phosphoribosylaminoimidazolecarboxamide formyltransferase / IMP cyclohydrolase: purH.

Guanine ribonucleotide biosynthesis, IMP => GDP,GTP (module M00050, complete in this genome):
1) IMP => Xanthosine 5'-phosphate. IMP + NAD+ + H2O <=> Xanthosine 5'-phosphate + NADH + H+ (R01130, EC 1.1.1.205). Catalysed by IMP dehydrogenase: guaB (LLW23_17475).
2) Xanthosine 5'-phosphate => GMP. ATP + Xanthosine 5'-phosphate + Ammonia <=> AMP + Diphosphate + GMP (R01230, EC 6.3.5.2). Catalysed by GMP synthase (glutamine-hydrolysing): guaA (LLW23_03035). Alternatively: ATP + Xanthosine 5'-phosphate + L-Glutamine + H2O <=> AMP + Diphosphate + GMP + L-Glutamate (R01231, EC 6.3.5.2). Catalysed by GMP synthase (glutamine-hydrolysing): guaA.
3) GMP <=> GDP. ATP + GMP <=> ADP + GDP (R00332, EC 2.7.4.8). Catalysed by guanylate kinase: gmk (LLW23_01880).
4) GDP <=> GTP. ATP + GDP <=> ADP + GTP (R00330, EC 2.7.4.6). Catalysed by nucleoside-diphosphate kinase: ndk (LLW23_17520).

Adenine ribonucleotide biosynthesis, IMP => ADP,ATP (module M00049, complete in this genome):
1) IMP => N6-(1,2-Dicarboxyethyl)-AMP. GTP + IMP + L-Aspartate <=> GDP + Orthophosphate + N6-(1,2-Dicarboxyethyl)-AMP (R01135, EC 6.3.4.4). Catalysed by adenylosuccinate synthase: LLW23_05315.
2) N6-(1,2-Dicarboxyethyl)-AMP => AMP. N6-(1,2-Dicarboxyethyl)-AMP <=> Fumarate + AMP (R01083, EC 4.3.2.2). Catalysed by adenylosuccinate lyase: purB.
3) AMP <=> ADP. ATP + AMP <=> 2 ADP (R00127, EC 2.7.4.3). Catalysed by adenylate kinase: LLW23_03065.
4) ADP <=> ATP. ATP + NDP <=> ADP + Nucleoside triphosphate (R00331, EC 2.7.4.6). Catalysed by nucleoside-diphosphate kinase: ndk.

Deoxyribonucleotide biosynthesis, ADP/GDP/CDP/UDP => dATP/dGTP/dCTP/dUTP (module M00053, complete in this genome):
1) ADP => dADP. dADP + Thioredoxin disulfide + H2O <=> Thioredoxin + ADP (R02017, EC 1.17.4.1). Catalysed by ribonucleoside-diphosphate reductase alpha chain: LLW23_15340; ribonucleoside-diphosphate reductase beta chain: LLW23_15315.
2) dADP <=> dATP. ATP + dADP <=> ADP + dATP (R01137, EC 2.7.4.6). Catalysed by nucleoside-diphosphate kinase: ndk.
3) New starting compound: GDP => dGDP. dGDP + Thioredoxin disulfide + H2O <=> GDP + Thioredoxin (R02019, EC 1.17.4.1). Catalysed by ribonucleoside-diphosphate reductase alpha chain: LLW23_15340; ribonucleoside-diphosphate reductase beta chain: LLW23_15315.
4) dGDP <=> dGTP. ATP + dGDP <=> ADP + dGTP (R01857, EC 2.7.4.6). Catalysed by nucleoside-diphosphate kinase: ndk.
5) New starting compound: CDP => dCDP. dCDP + Thioredoxin disulfide + H2O <=> Thioredoxin + CDP (R02024, EC 1.17.4.1). Catalysed by ribonucleoside-diphosphate reductase alpha chain: LLW23_15340; ribonucleoside-diphosphate reductase beta chain: LLW23_15315.
6) dCDP => dCTP. ATP + dCDP <=> ADP + dCTP (R02326, EC 2.7.4.6). Catalysed by nucleoside-diphosphate kinase: ndk.
7) New starting compound: UDP => dUDP. dUDP + Thioredoxin disulfide + H2O <=> Thioredoxin + UDP (R02018, EC 1.17.4.1). Catalysed by ribonucleoside-diphosphate reductase alpha chain: LLW23_15340; ribonucleoside-diphosphate reductase beta chain: LLW23_15315.
8) dUDP => dUTP. ATP + dUDP <=> ADP + dUTP (R02331, EC 2.7.4.6). Catalysed by nucleoside-diphosphate kinase: ndk.

Adenine ribonucleotide degradation, AMP => Urate (module M00958, partly present):
1) AMP => IMP. Reaction R00181. No gene is listed for this step.
2) IMP => Inosine. Reaction R01126. No gene is listed for this step.
3) From the substrate of step 1: AMP => Adenosine. Reaction R00183. No gene is listed for this step.
4) Adenosine => Inosine. Adenosine + H2O <=> Inosine + Ammonia (R01560, EC 3.5.4.4). Catalysed by purine-nucleoside/S-methyl-5'-thioadenosine phosphorylase / adenosine deaminase: pgeF (LLW23_07290).
5) Inosine <=> Hypoxanthine. Inosine + Orthophosphate <=> Hypoxanthine + alpha-D-Ribose 1-phosphate (R01863, EC 2.4.2.1). Catalysed by purine-nucleoside/S-methyl-5'-thioadenosine phosphorylase / adenosine deaminase: pgeF.
6) Hypoxanthine => Xanthine. Hypoxanthine + NAD+ + H2O <=> Xanthine + NADH + H+ (R01768, EC 1.17.1.4). Catalysed by xanthine dehydrogenase YagR molybdenum-binding subunit: LLW23_02585, LLW23_04820, LLW23_05765, LLW23_06285; xanthine dehydrogenase YagS FAD-binding subunit: LLW23_02590, LLW23_04825, LLW23_05770, LLW23_06280; xanthine dehydrogenase YagT iron-sulfur-binding subunit: paoA (LLW23_02595), LLW23_04830, LLW23_05775, LLW23_06275.
7) Xanthine => Urate. Xanthine + NAD+ + H2O <=> Urate + NADH + H+ (R02103, EC 1.17.1.4). Catalysed by xanthine dehydrogenase YagR molybdenum-binding subunit: LLW23_02585, LLW23_04820, LLW23_05765, LLW23_06285; xanthine dehydrogenase YagS FAD-binding subunit: LLW23_02590, LLW23_04825, LLW23_05770, LLW23_06280; xanthine dehydrogenase YagT iron-sulfur-binding subunit: paoA, LLW23_04830, LLW23_05775, LLW23_06275.

Further reactions:
* Guanosine <=> Guanine. Guanosine + Orthophosphate <=> Guanine + alpha-D-Ribose 1-phosphate (R02147, EC 2.4.2.1). Catalysed by purine-nucleoside/S-methyl-5'-thioadenosine phosphorylase / adenosine deaminase: pgeF.
* D-Ribose 5-phosphate => 5-Phospho-alpha-D-ribose 1-diphosphate. ATP + D-Ribose 5-phosphate <=> AMP + 5-Phospho-alpha-D-ribose 1-diphosphate (R01049, EC 2.7.6.1). Catalysed by ribose-phosphate pyrophosphokinase: LLW23_11515.
* 1-(5'-Phosphoribosyl)-5-amino-4-imidazolecarboxamide <=> 5-Amino-4-imidazolecarboxyamide. 1-(5'-Phosphoribosyl)-5-amino-4-imidazolecarboxamide + Diphosphate <=> 5-Amino-4-imidazolecarboxyamide + 5-Phospho-alpha-D-ribose 1-diphosphate (R04378, EC 2.4.2.7). Catalysed by adenine phosphoribosyltransferase: LLW23_03400.
* AMP => Adenine. AMP + H2O <=> Adenine + D-Ribose 5-phosphate (R00182, EC 3.2.2.4). Catalysed by AMP nucleosidase: LLW23_14465.
* dAMP <=> dADP. ATP + dAMP <=> ADP + dADP (R01547, EC 2.7.4.3). Catalysed by adenylate kinase: LLW23_03065.
* AMP <=> Adenine. AMP + Diphosphate <=> Adenine + 5-Phospho-alpha-D-ribose 1-diphosphate (R00190, EC 2.4.2.7). Catalysed by adenine phosphoribosyltransferase: LLW23_03400.
* Adenosine <=> Adenine. Adenosine + Orthophosphate <=> Adenine + alpha-D-Ribose 1-phosphate (R01561, EC 2.4.2.1). Catalysed by purine-nucleoside/S-methyl-5'-thioadenosine phosphorylase / adenosine deaminase: pgeF.
* ATP => AMP. ATP + H2O <=> AMP + Diphosphate (R00087, EC 3.6.1.9). Catalysed by nucleoside triphosphate diphosphatase: mazG (LLW23_00105).
* dGTP => dGMP. dGTP + H2O <=> dGMP + Diphosphate (R01855, EC 3.6.1.-). Catalysed by XTP/dITP diphosphohydrolase: rdgB (LLW23_15745).
* dGMP <=> dGDP. ATP + dGMP <=> ADP + dGDP (R02090, EC 2.7.4.8). Catalysed by guanylate kinase: gmk.
* N6-Succino-2-amino-2'-deoxyadenylate => dZMP. N6-Succino-2-amino-2'-deoxyadenylate <=> dZMP + Fumarate (R12851, EC 4.3.2.2). Catalysed by adenylosuccinate lyase: purB.
* dZMP => dZDP. dZMP + ATP <=> dZDP + ADP (R12852, EC 2.7.4.8). Catalysed by guanylate kinase: gmk.
* dZDP => dZTP. dZDP + ATP <=> dZTP + ADP (R12853, EC 2.7.4.6). Catalysed by nucleoside-diphosphate kinase: ndk.
* dGTP => Deoxyguanosine. dGTP + H2O <=> Deoxyguanosine + Triphosphate (R01856, EC 3.1.5.1). Catalysed by dGTPase: LLW23_14155.
* GTP => GMP. GTP + H2O <=> GMP + Diphosphate (R00426, EC 3.6.1.9). Catalysed by nucleoside triphosphate diphosphatase: mazG.
* GTP => Guanosine 3'-diphosphate 5'-triphosphate. ATP + GTP <=> AMP + Guanosine 3'-diphosphate 5'-triphosphate (R00429, EC 2.7.6.5). Catalysed by GTP diphosphokinase / guanosine-3',5'-bis(diphosphate) 3'-diphosphatase: LLW23_05440.
* Guanosine 3'-diphosphate 5'-triphosphate <=> Guanosine 3',5'-bis(diphosphate). Guanosine 3'-diphosphate 5'-triphosphate + H2O <=> Guanosine 3',5'-bis(diphosphate) + Orthophosphate (R03409, EC 3.6.1.11, 3.6.1.40). Catalysed by exopolyphosphatase / guanosine-5'-triphosphate,3'-diphosphate pyrophosphatase: LLW23_00020, LLW23_11585.
* Guanosine 3',5'-bis(diphosphate) <=> GDP. Guanosine 3',5'-bis(diphosphate) + H2O <=> GDP + Diphosphate (R00336, EC 3.1.7.2). Catalysed by GTP diphosphokinase / guanosine-3',5'-bis(diphosphate) 3'-diphosphatase: LLW23_05440.
* IDP <=> ITP. ATP + IDP <=> ADP + ITP (R00722, EC 2.7.4.6). Catalysed by nucleoside-diphosphate kinase: ndk.
* ITP => IMP. ITP + H2O <=> IMP + Diphosphate (R00720, EC 3.6.1.66). Catalysed by XTP/dITP diphosphohydrolase: rdgB; nucleoside triphosphate diphosphatase: mazG.
* ADP-ribose => D-Ribose 5-phosphate. ADP-ribose + H2O <=> AMP + D-Ribose 5-phosphate (R01054, EC 3.6.1.13, 3.6.1.-). Catalysed by ADP-ribose diphosphatase: LLW23_03375.
* alpha-D-Ribose 1-phosphate <=> D-Ribose 5-phosphate (R01057, EC 5.4.2.2). Catalysed by phosphoglucomutase: LLW23_02035.
* XTP => Xanthosine 5'-phosphate. XTP + H2O <=> Xanthosine 5'-phosphate + Diphosphate (R02720, EC 3.6.1.66). Catalysed by XTP/dITP diphosphohydrolase: rdgB.
* dIDP <=> dITP. ATP + dIDP <=> ADP + dITP (R03530, EC 2.7.4.6). Catalysed by nucleoside-diphosphate kinase: ndk.
* dITP => 2'-Deoxyinosine 5'-phosphate. dITP + H2O <=> 2'-Deoxyinosine 5'-phosphate + Diphosphate (R03531, EC 3.6.1.66). Catalysed by XTP/dITP diphosphohydrolase: rdgB.
* Sulfate => Adenylyl sulfate. ATP + Sulfate <=> Diphosphate + Adenylyl sulfate (R00529, EC 2.7.7.4). Catalysed by bifunctional enzyme CysN/CysC: cysN (LLW23_08420); sulfate adenylyltransferase subunit 2: cysD (LLW23_08415).
* Adenylyl sulfate => 3'-Phosphoadenylyl sulfate. ATP + Adenylyl sulfate <=> ADP + 3'-Phosphoadenylyl sulfate (R00509, EC 2.7.1.25). Catalysed by bifunctional enzyme CysN/CysC: cysN.

Modules complete in this genome:
* De novo purine biosynthesis, PRPP + glutamine => IMP (M00048)
* Adenine ribonucleotide biosynthesis, IMP => ADP,ATP (M00049)
* Guanine ribonucleotide biosynthesis, IMP => GDP,GTP (M00050)
* Deoxyribonucleotide biosynthesis, ADP/GDP/CDP/UDP => dATP/dGTP/dCTP/dUTP (M00053)
* PRPP biosynthesis, ribose-5P => PRPP (M00005)
